Gut microbiome atlas model msp_1302: Pyruvate metabolism
Organism: unclassified Clostridiales 5 (metagenomic species pangenome msp_1302)
6 reactions.
The model file names no subsystems; reactions are grouped by the subsystem or pathway that their identifiers have in BiGG, VMH, KEGG or MetaCyc, so a group may be only a fragment of its pathway.

1. ATP:pyruvate,orthophosphate phosphotransferase (rxn00151), EC 2.7.9.1
   PPi + AMP + Phosphoenolpyruvate => ATP + Phosphate + Pyruvate + H+  (cytosol)

2. (S)-Malate:NADP+ oxidoreductase(oxaloacetate-decarboxylating) (rxn00159), EC 1.1.1.38, 1.1.1.39, 1.1.1.40, 4.1.1.3
   NAD + L-Malate <=> NADH + CO2 + Pyruvate  (cytosol)

3. (S)-Malate:NADP+ oxidoreductase(oxaloacetate-decarboxylating) (rxn00161), EC 1.1.1.38, 1.1.1.39, 1.1.1.40, 4.1.1.3
   NADP + L-Malate <=> NADPH + CO2 + Pyruvate  (cytosol)

4. Oxaloacetate carboxy-lyase (rxn00162), EC 4.1.1.3
   Oxaloacetate + H+ => CO2 + Pyruvate  (cytosol)

5. S-(2-Hydroxyacyl)glutathione hydrolase (rxn01274), EC 3.1.2.6
   H2O + (R)-S-Lactoylglutathione => GSH + H+ + D-Lactate  (cytosol)

6. NTP:pyruvate O2-phosphotransferase (rxn01667), EC 2.7.1.40
   Phosphoenolpyruvate + NDP => Pyruvate + NTP  (cytosol)